DNA replication in Pediococcus pentosaceus ATCC 25745

Class: Genetic information processing. Proteins placed by automatic annotation (unreviewed entries).

Member: ribonucleoside-diphosphate reductase (EC 1.17.4.1). Genes: PEPE_1489 (Q03E52), PEPE_1488 (Q03E53)
  a 2'-deoxyribonucleoside 5'-diphosphate + [thioredoxin]-disulfide + H2O = a ribonucleoside 5'-diphosphate + [thioredoxin]-dithiol [RHEA:23252]
